MapMan bin: Solute transport > channels > CorA family
Species: Lupinus albus
Database: MapMan bin assignment (PLAZA 5.0)
Identifier: 24.3.3
Parent bin: Solute transport > channels
Child terms with annotated genes: Solute transport > channels > CorA family > metal cation transporter (MRS/MGT) (14); Solute transport > channels > CorA family > metal cation transporter (CorA) (5)

Solute transport > channels > CorA family > metal cation transporter (MRS/MGT) (14):
Lalb_Chr20g0110101, Lalb_Chr22g0349401, Lalb_Chr21g0311981, Lalb_Chr02g0150071, Lalb_Chr13g0295641, Lalb_Chr13g0296761, Lalb_Chr22g0350511, Lalb_Chr06g0169021, Lalb_Chr07g0185811, Lalb_Chr25g0290081, Lalb_Chr02g0150061, Lalb_Chr24g0392811, Lalb_Chr13g0295651, Lalb_Chr10g0098871

Solute transport > channels > CorA family > metal cation transporter (CorA) (5):
Lalb_Chr10g0106641 Lalb_Chr15g0090281 Lalb_Chr18g0057721 Lalb_Chr18g0060321 Lalb_Chr18g0060331
